Photosynthesis > photophosphorylation > chlororespiration > NADH dehydrogenase-like (NDH) complex > electron donor-binding subcomplex E > component NdhT
Citrus clementina, MapMan bin assignment (PLAZA 5.0)

Identifier: 1.1.8.1.5.2
Parent bin: Photosynthesis > photophosphorylation > chlororespiration > NADH dehydrogenase-like (NDH) complex > electron donor-binding subcomplex E

Genes assigned to this bin (1):
- LOC18042830 (NAD(P)H-quinone oxidoreductase subunit T, chloroplastic)
